A KEGG organism pathway
Organism: Flagellimonas marinaquae (Prokaryotes > Bacteria > Bacteroidota > Flagellimonas)
Derived from the reference map by orthology, which does not show that the pathway is active here.

Reaction sequence 1 (genes listed for only part of it)
1. Hydroxyproline <=> cis-4-Hydroxy-D-proline (R03296, EC 5.1.1.8). Catalysed by 4-hydroxyproline epimerase: LDL77_04760.
2. cis-4-Hydroxy-D-proline => 1-Pyrroline-4-hydroxy-2-carboxylate. Reaction R11428. No gene is listed for this step.
3. 1-Pyrroline-4-hydroxy-2-carboxylate => 2,5-Dioxopentanoate. 1-Pyrroline-4-hydroxy-2-carboxylate + H2O <=> 2,5-Dioxopentanoate + Ammonia (R02280, EC 3.5.4.22). Catalysed by 1-pyrroline-4-hydroxy-2-carboxylate deaminase: LDL77_04770.
4. 2,5-Dioxopentanoate => 2-Oxoglutarate. 2,5-Dioxopentanoate + NADP+ + H2O <=> 2-Oxoglutarate + NADPH + H+ (R00264, EC 1.2.1.26). Catalysed by 2,5-dioxopentanoate dehydrogenase: LDL77_04765, LDL77_13935.

Further reactions
- D-Ornithine <=> 5-Amino-2-oxopentanoic acid. D-Ornithine + 2-Oxo acid <=> 5-Amino-2-oxopentanoic acid + D-Amino acid (R02459, EC 2.6.1.21). Catalysed by D-alanine transaminase: LDL77_16865.
- D-Arginine <=> 5-Guanidino-2-oxopentanoate. D-Arginine + 2-Oxo acid <=> 5-Guanidino-2-oxopentanoate + D-Amino acid (R02924, EC 2.6.1.21). Catalysed by D-alanine transaminase: LDL77_16865.
- L-Alanine <=> D-Alanine (R00401, EC 5.1.1.1). Catalysed by alanine racemase: alr (LDL77_08090).
- D-Alanine <=> Pyruvate. D-Alanine + 2-Oxoglutarate <=> Pyruvate + D-Glutamate (R01148, EC 2.6.1.21). Catalysed by D-alanine transaminase: LDL77_16865.
- D-Alanine => D-Alanyl-D-alanine. ATP + 2 D-Alanine <=> ADP + Orthophosphate + D-Alanyl-D-alanine (R01150, EC 6.3.2.4). Catalysed by D-alanine-D-alanine ligase: LDL77_13245.
- D-Alanine <=> Pyruvate. D-Amino acid + Pyruvate <=> 2-Oxo acid + D-Alanine (R01344, EC 2.6.1.21). Catalysed by D-alanine transaminase: LDL77_16865.
- L-Aspartate <=> D-Aspartate (R00491, EC 5.1.1.13). Catalysed by aspartate racemase: LDL77_17660.
- D-Glutamate => UDP-N-acetylmuramoyl-L-alanyl-D-glutamate. ATP + UDP-N-acetylmuramoyl-L-alanine + D-Glutamate <=> ADP + Orthophosphate + UDP-N-acetylmuramoyl-L-alanyl-D-glutamate (R02783, EC 6.3.2.9). Catalysed by UDP-N-acetylmuramoylalanine--D-glutamate ligase: murD (LDL77_12680).
- N-Acetyl-D-glutamate <=> N-Acetyl-L-glutamate (R13097, EC 5.1.1.25). Catalysed by L-Ala-D/L-Glu epimerase / N-acetyl-D-glutamate racemase: LDL77_00880.
- L-Glutamate <=> D-Glutamate (R00260, EC 5.1.1.3). Catalysed by glutamate racemase: murI (LDL77_12245).
- D-Phenylalanine => Phenylpyruvate. D-Phenylalanine + H2O + Quinone <=> Phenylpyruvate + Ammonia + Hydroquinone (R01374, EC 1.4.5.1). Catalysed by D-amino-acid dehydrogenase: LDL77_04755, LDL77_17450.
- D-Phenylalanine <=> Phenylpyruvate. D-Phenylalanine + 2-Oxoglutarate <=> Phenylpyruvate + D-Glutamate (R01582, EC 2.6.1.21). Catalysed by D-alanine transaminase: LDL77_16865.
- LL-2,6-Diaminoheptanedioate <=> meso-2,6-Diaminoheptanedioate (R02735, EC 5.1.1.7). Catalysed by diaminopimelate epimerase: dapF (LDL77_00035).
- meso-2,6-Diaminoheptanedioate => L-Lysine. meso-2,6-Diaminoheptanedioate <=> L-Lysine + CO2 (R00451, EC 4.1.1.20). Catalysed by diaminopimelate decarboxylase: lysA (LDL77_03420).
- D-Lysine => 6-Amino-2-oxohexanoate. D-Lysine + 2-Oxo acid <=> 6-Amino-2-oxohexanoate + D-Amino acid (R02851, EC 2.6.1.21). Catalysed by D-alanine transaminase: LDL77_16865.

The pathway described above: D-Amino acid metabolism - Flagellimonas marinaquae
KEGG pathway maqi00470
Class: Metabolism > Metabolism of other amino acids
